# Sulfur relay system - Pseudomonas juntendi
KEGG pathway pju04122
Organism: Pseudomonas juntendi (Prokaryotes > Bacteria > other Gammaproteobacteria > Pseudomonas)
Genes are placed on KEGG's reference pathway by orthology. The organism may not use every step.
Class: Genetic Information Processing > Folding, sorting and degradation

Ubiquitin and ubiquitin-like proteins (Ubls) are signalling messengers that control many cellular functions, such as cell proliferation, apoptosis, and DNA repair. It is suggested that Ub-protein modification evolved from prokaryotic sulfurtransfer systems. Molybdenum cofactor (Moco) and thiamin are sulfur-containing cofactors whose biosynthesis includes a key sulfur transfer step that uses unique sulfur carrier proteins, MoaD and ThiS. Ubiquitin, MoaD, and ThiS are all structurally related proteins whose C-termini are activated through adenylation by homologous E1-like enzymes. s2T biosynthesis may share similar chemistry with Moco and thiamin synthesis. In Saccharomyces cerevisiae, Urm1 and Uba4 function as part of a ubl protein conjugation system, though they have sequence homology to bacterial sulfur-transfer enzymes and the ability to function in sulfur transfer.

Interactions and regulation (reference wiring, genes placed by orthology):
* Key: -> activation, -| inhibition, => induced expression, =| repressed expression, --- binding, -+- dissociation, ..> indirect effect, -/- lost interaction, ... state change.
* L1P09_04050 [iscS]/L1P09_14875 [iscS] -> L1P09_22730 [TST]/L1P09_23810 [TST]
* L1P09_04050 [iscS]/L1P09_14875 [iscS] -> tusA/L1P09_06500 [tusA]
* tusA/L1P09_06500 [tusA] -> tusD
* tusD -> tusC; L1P09_16135 [tusE]
* L1P09_16135 [tusE] -> mnmA (binding/association)
* moaD --- L1P09_03535 [moeB]
* moaD -> moaE
* L1P09_04050 [iscS]/L1P09_14875 [iscS] -> L1P09_03535 [moeB]
* tusB -> tusC
* L1P09_04050 [iscS]/L1P09_14875 [iscS] -> thiI

Genes:
* L1P09_04050: IscS subfamily cysteine desulfurase [K04487; EC 2.8.1.7]
* L1P09_14875: aminotransferase class V-fold PLP-dependent enzyme [K04487; EC 2.8.1.7]
* L1P09_22730: sulfurtransferase [K01011; EC 2.8.1.1, 2.8.1.2]
* L1P09_23810: sulfurtransferase [K01011; EC 2.8.1.1, 2.8.1.2]
* L1P09_06500: sulfurtransferase TusA family protein [K04085; EC 2.8.1.-]
* tusA (L1P09_07785): sulfurtransferase TusA [K04085; EC 2.8.1.-]
* tusB (L1P09_16130): sulfurtransferase complex subunit TusB [K07237]
* tusC (L1P09_16125): sulfurtransferase complex subunit TusC [K07236]
* tusD (L1P09_16120): sulfurtransferase complex subunit TusD [K07235; EC 2.8.1.-]
* L1P09_16135: TusE/DsrC/DsvC family sulfur relay protein [K11179; EC 2.8.1.-]
* mnmA (L1P09_16225): tRNA 2-thiouridine(34) synthase MnmA [K00566; EC 2.8.1.13]
* moaE (L1P09_20820): molybdopterin synthase catalytic subunit MoaE [K03635; EC 2.8.1.12]
* moaA (L1P09_18255): GTP 3',8-cyclase MoaA [K03639; EC 4.1.99.22]
* L1P09_18405: radical SAM protein [K03639; EC 4.1.99.22]
* moaD (L1P09_20825): molybdopterin converting factor subunit 1 [K03636]
* L1P09_03535: molybdopterin-synthase adenylyltransferase MoeB [K21029; EC 2.7.7.80]
* moaC (L1P09_20830): cyclic pyranopterin monophosphate synthase MoaC [K03637; EC 4.6.1.17]
* moaB (L1P09_07815): molybdenum cofactor biosynthesis protein B [K03638; EC 2.7.7.75]
* moaB (L1P09_18265): molybdenum cofactor biosynthesis protein B [K03638; EC 2.7.7.75]
* thiI (L1P09_23390): tRNA 4-thiouridine(8) synthase ThiI [K03151; EC 2.8.1.4]
* thiS (L1P09_23745): sulfur carrier protein ThiS [K03154]
